AGORA2 Lactobacillus gasseri ERR1203930: Citric acid cycle
Organism: Lactobacillus gasseri ERR1203930
7 reactions and 7 genes.
Reactions are grouped by the subsystem they have in other AGORA2 strains.

- ATP + Oxaloacetate → ADP + Carbon dioxide + Phosphoenolpyruvate in the cytoplasm. phosphoenolpyruvate carboxykinase (EC 4.1.1.49), encoded by ERR1203930.contigs.RAST.CDS.1210.
- Fumarate + Menaquinol 8 → Menaquinone 8 + Succinate in the cytoplasm. fumarate reductase (EC 1.3.99.1), encoded by unknown genes and (ERR1203930.contigs.RAST.CDS.1747 or ERR1203930.contigs.RAST.CDS.1824 or ERR1203930.contigs.RAST.CDS.434 or ERR1203930.contigs.RAST.CDS.1104 or ERR1203930.contigs.RAST.CDS.500) and unknown genes. MetaNetX MNXR26704.
- Flavin adenine dinucleotide oxidized + Succinate ⇌ Flavin adenine dinucleotide reduced + Fumarate in the cytoplasm. succinate dehydrogenase (EC 1.3.5.2), encoded by ERR1203930.contigs.RAST.CDS.1747 or ERR1203930.contigs.RAST.CDS.500 or ERR1203930.contigs.RAST.CDS.1824 or ERR1203930.contigs.RAST.CDS.434 or ERR1203930.contigs.RAST.CDS.1104. MetaNetX MNXR82874.
- 2-Demethylmenaquinol 8 + Fumarate → 2-Demethylmenaquinone 8 + Succinate in the cytoplasm. fumarate reductase (EC 1.3.99.1), encoded by unknown genes and (ERR1203930.contigs.RAST.CDS.1747 or ERR1203930.contigs.RAST.CDS.500 or ERR1203930.contigs.RAST.CDS.1824 or ERR1203930.contigs.RAST.CDS.434 or ERR1203930.contigs.RAST.CDS.1104) and unknown gene. MetaNetX MNXR69006.
- Ubiquinone-8 + Succinate → Fumarate + Ubiquinol-8 in the cytoplasm. succinate dehydrogenase (irreversible) (EC 1.3.5.2), encoded by unknown genes and (ERR1203930.contigs.RAST.CDS.1747 or ERR1203930.contigs.RAST.CDS.1104 or ERR1203930.contigs.RAST.CDS.1824 or ERR1203930.contigs.RAST.CDS.434 or ERR1203930.contigs.RAST.CDS.500) and unknown genes. MetaNetX MNXR69008.
- Fumarate + Ubiquinol-8 → Ubiquinone-8 + Succinate in the cytoplasm. fumarate reductase (EC 1.3.99.1), no gene assigned.
- Fumarate + Water ⇌ L-malate in the cytoplasm. Fumarase (EC 4.2.1.2), encoded by ERR1203930.contigs.RAST.CDS.1746. Rhea 12463; KEGG R01082; MetaNetX MNXR99705.